L-leucine biosynthesis in Marinobacter pelagius

Class: Amino-acid biosynthesis. Proteins placed by automatic annotation (unreviewed entries).

Sub-pathway: L-leucine from 3-methyl-2-oxobutanoate
Step 1 of 4: 2-isopropylmalate synthase (EC 2.3.3.13). Genes: leuA (SAMN04487961_1078, A0A1I4TB36), leuA (SAMN04487961_2990, A0A1I4YLA2)
  3-methyl-2-oxobutanoate + acetyl-CoA + H2O = (2S)-2-isopropylmalate + CoA + H(+) [RHEA:21524]
Step 2 of 4: 3-isopropylmalate dehydratase (EC 4.2.1.33). Genes: leuC (SAMN04487961_0863, A0A1I4STZ8), leuD (SAMN04487961_0862, A0A1I4SU47)
  (2R,3S)-3-isopropylmalate = (2S)-2-isopropylmalate [RHEA:32287]
Step 3 of 4: 3-isopropylmalate dehydrogenase (EC 1.1.1.85). Genes: leuB (SAMN04487961_0861, A0A1I4SU19)
  (2R,3S)-3-isopropylmalate + NAD(+) = 4-methyl-2-oxopentanoate + CO2 + NADH [RHEA:32271]
Step 4 of 4: branched-chain-amino-acid transaminase (EC 2.6.1.42). Genes: ilvE (SAMN04487961_3054, A0A1I4YXM8)
  L-isoleucine + 2-oxoglutarate = (S)-3-methyl-2-oxopentanoate + L-glutamate [RHEA:24801]
  L-valine + 2-oxoglutarate = 3-methyl-2-oxobutanoate + L-glutamate [RHEA:24813]
  L-leucine + 2-oxoglutarate = 4-methyl-2-oxopentanoate + L-glutamate [RHEA:18321]
